Citrate cycle (TCA cycle) - Alistipes sp. dk3624
KEGG pathway ald00020
Organism: Alistipes sp. dk3624 (Prokaryotes > Bacteria > Bacteroidota > Alistipes)
Projected from a reference pathway through KEGG orthologs, so not all of it need apply to this organism.
Class: Metabolism > Carbohydrate metabolism

The citrate cycle (TCA cycle, Krebs cycle) is an important aerobic pathway for the final steps of the oxidation of carbohydrates and fatty acids. The cycle starts with acetyl-CoA, the activated form of acetate, derived from glycolysis and pyruvate oxidation for carbohydrates and from beta oxidation of fatty acids. The two-carbon acetyl group in acetyl-CoA is transferred to the four-carbon compound of oxaloacetate to form the six-carbon compound of citrate. In a series of reactions two carbons in citrate are oxidized to CO2 and the reaction pathway supplies NADH for use in the oxidative phosphorylation and other metabolic processes. The pathway also supplies important precursor metabolites including 2-oxoglutarate. At the end of the cycle the remaining four-carbon part is transformed back to oxaloacetate. According to the genome sequence data, many organisms seem to lack genes for the full cycle, but contain genes for specific segments.

Citrate cycle, first carbon oxidation, oxaloacetate => 2-oxoglutarate (module M00010, complete in this genome)
1. Oxaloacetate + Acetyl-CoA <=> Citrate. Citrate + CoA <=> Acetyl-CoA + H2O + Oxaloacetate (R00351, EC 2.3.3.1, 2.3.3.5). Catalysed by citrate synthase: GFH31_07900.
2. Citrate <=> Isocitrate. Citrate <=> cis-Aconitate + H2O (R01325, EC 4.2.1.3). Catalysed by aconitate hydratase: GFH31_06410. Then: Isocitrate <=> cis-Aconitate + H2O (R01900, EC 4.2.1.3). Catalysed by aconitate hydratase: GFH31_06410. Alternatively: Citrate <=> Isocitrate (R01324, EC 4.2.1.3). Catalysed by aconitate hydratase: GFH31_06410.
3. Isocitrate => 2-Oxoglutarate. Isocitrate + NADP+ <=> Oxalosuccinate + NADPH + H+ (R01899, EC 1.1.1.42). Catalysed by isocitrate dehydrogenase: GFH31_09110. Then: Oxalosuccinate <=> 2-Oxoglutarate + CO2 (R00268, EC 1.1.1.42). Catalysed by isocitrate dehydrogenase: GFH31_09110. Alternatively: Isocitrate + NADP+ <=> 2-Oxoglutarate + CO2 + NADPH + H+ (R00267, EC 1.1.1.42). Catalysed by isocitrate dehydrogenase: GFH31_09110.

Pyruvate oxidation, pyruvate => acetyl-CoA (module M00307, complete in this genome)
1. Pyruvate + Thiamin diphosphate => 2-(alpha-Hydroxyethyl)thiamine diphosphate. Reaction R00014. No gene is listed for this step.
2. 2-(alpha-Hydroxyethyl)thiamine diphosphate + Enzyme N6-(lipoyl)lysine => [Dihydrolipoyllysine-residue acetyltransferase] S-acetyldihydrolipoyllysine + Thiamin diphosphate. Reaction R03270. No gene is listed for this step.
3. [Dihydrolipoyllysine-residue acetyltransferase] S-acetyldihydrolipoyllysine <=> Acetyl-CoA + Enzyme N6-(dihydrolipoyl)lysine. Acetyl-CoA + Enzyme N6-(dihydrolipoyl)lysine <=> CoA + [Dihydrolipoyllysine-residue acetyltransferase] S-acetyldihydrolipoyllysine (R02569, EC 2.3.1.12). Catalysed by pyruvate dehydrogenase E2 component (dihydrolipoyllysine-residue acetyltransferase): GFH31_11515.
* Alternative to steps 1-3: Pyruvate => Acetyl-CoA. Pyruvate + CoA + NAD+ <=> Acetyl-CoA + CO2 + NADH + H+ (R00209, EC 1.2.1.104). Catalysed by dihydrolipoyl dehydrogenase: lpdA (GFH31_11510); pyruvate dehydrogenase E2 component (dihydrolipoyllysine-residue acetyltransferase): GFH31_11515. Alternatively: 2 Reduced ferredoxin + Acetyl-CoA + CO2 + 2 H+ <=> 2 Oxidized ferredoxin + Pyruvate + CoA (R01196, EC 1.2.7.1, 1.2.7.11). Catalysed by 2-oxoglutarate/2-oxoacid ferredoxin oxidoreductase subunit alpha: vorB (GFH31_02200); 2-oxoglutarate/2-oxoacid ferredoxin oxidoreductase subunit beta: GFH31_02195; pyruvate-ferredoxin/flavodoxin oxidoreductase: nifJ (GFH31_05935). Alternatively: Pyruvate + CoA + Oxidized flavodoxin <=> Acetyl-CoA + CO2 + Reduced flavodoxin (R10866, EC 1.2.8.1). Catalysed by pyruvate-ferredoxin/flavodoxin oxidoreductase: nifJ.
4. Enzyme N6-(dihydrolipoyl)lysine <=> Enzyme N6-(lipoyl)lysine. Enzyme N6-(dihydrolipoyl)lysine + NAD+ <=> Enzyme N6-(lipoyl)lysine + NADH + H+ (R07618, EC 1.8.1.4). Catalysed by dihydrolipoyl dehydrogenase: lpdA.

Citrate cycle (TCA cycle, Krebs cycle) (module M00009, partly present)
1. Acetyl-CoA + Oxaloacetate <=> Citrate. Reaction R00351 (GFH31_07900), as in step 1 of module M00010.
2. Citrate <=> Isocitrate. Reaction R01325 (GFH31_06410), as in step 2 of module M00010. Then: Reaction R01900 (GFH31_06410), as in step 2 of module M00010. Alternatively: Reaction R01324 (GFH31_06410), as in step 2 of module M00010.
3. Isocitrate => 2-Oxoglutarate. Reaction R01899 (GFH31_09110), as in step 3 of module M00010. Then: Reaction R00268 (GFH31_09110), as in step 3 of module M00010. Alternatively: Reaction R00267 (GFH31_09110), as in step 3 of module M00010.
4. 2-Oxoglutarate + Enzyme N6-(lipoyl)lysine => [Dihydrolipoyllysine-residue succinyltransferase] S-succinyldihydrolipoyllysine. Reaction R00621 then R03316 or R01700. No gene is listed for this step.
5. [Dihydrolipoyllysine-residue succinyltransferase] S-succinyldihydrolipoyllysine <=> Succinyl-CoA + Enzyme N6-(dihydrolipoyl)lysine. Reaction R02570. No gene is listed for this step.
6. Enzyme N6-(dihydrolipoyl)lysine <=> Enzyme N6-(lipoyl)lysine. Reaction R07618 (lpdA), as in step 4 of module M00307.
* Alternative to steps 4-5: 2-Oxoglutarate <=> Succinyl-CoA. 2 Reduced ferredoxin + Succinyl-CoA + CO2 + 2 H+ <=> 2 Oxidized ferredoxin + 2-Oxoglutarate + CoA (R01197, EC 1.2.7.11, 1.2.7.3). Catalysed by 2-oxoglutarate/2-oxoacid ferredoxin oxidoreductase subunit alpha: vorB; 2-oxoglutarate/2-oxoacid ferredoxin oxidoreductase subunit beta: GFH31_02195; 2-oxoglutarate ferredoxin oxidoreductase subunit delta: GFH31_02205; 2-oxoglutarate ferredoxin oxidoreductase subunit gamma: GFH31_02190.
7. Succinyl-CoA <=> Succinate. Reaction R00405 or R00432 or R00727 or R10343. No gene is listed for this step.
8. Succinate <=> Fumarate. Quinone + Succinate <=> Hydroquinone + Fumarate (R02164, EC 1.3.5.1). Catalysed by succinate dehydrogenase flavoprotein subunit: sdhA (GFH31_07950); succinate dehydrogenase iron-sulfur subunit: GFH31_07945; succinate dehydrogenase cytochrome b subunit: GFH31_07955.
9. Fumarate <=> (S)-Malate. (S)-Malate <=> Fumarate + H2O (R01082, EC 4.2.1.2). Catalysed by fumarate hydratase, class I: GFH31_10925.
10. (S)-Malate <=> Oxaloacetate. (S)-Malate + NAD+ <=> Oxaloacetate + NADH + H+ (R00342, EC 1.1.1.37). Catalysed by malate dehydrogenase: mdh (GFH31_08390), GFH31_01755.

Further reactions
* Oxaloacetate => Phosphoenolpyruvate. ATP + Oxaloacetate <=> ADP + Phosphoenolpyruvate + CO2 (R00341, EC 4.1.1.49). Catalysed by phosphoenolpyruvate carboxykinase (ATP): pckA (GFH31_07330).
* Pyruvate => Oxaloacetate. ATP + Pyruvate + HCO3- <=> ADP + Orthophosphate + Oxaloacetate (R00344, EC 6.4.1.1). Catalysed by pyruvate carboxylase subunit B: GFH31_09215.

Modules complete in this genome
* Citrate cycle, first carbon oxidation, oxaloacetate => 2-oxoglutarate (M00010)
* Pyruvate oxidation, pyruvate => acetyl-CoA (M00307)
